# Porphyrin metabolism - Methylocella tundrae
KEGG pathway mtun00860
Organism: Methylocella tundrae (Prokaryotes > Bacteria > Alphaproteobacteria > Methylocella)
The steps and any description are KEGG's general ones. This genome's genes are matched to them by orthology.
Class: Metabolism > Metabolism of cofactors and vitamins

Porphyrins are a group of chemical compounds with the backbone ring structure consisting of four linked pyrrole units. Metal complexes of porphyrins, as well as those of corrinoids with the one-carbon shorter ring structure, play important biological roles. They include iron-containing heme, magnesium-containing chlorophyll, nickel-containing coenzyme F430 and cobalt-containing cobamide (such as vitamin B12 coenzyme) as shown in this map.

Cobalamin biosynthesis, aerobic, uroporphyrinogen III => precorrin 2 => cobyrinate a,c-diamide (module M00925, partly present):
1. Uroporphyrinogen III => Precorrin 2. 2 S-Adenosyl-L-methionine + Uroporphyrinogen III <=> 2 S-Adenosyl-L-homocysteine + Precorrin 2 (R03194, EC 2.1.1.107). Catalysed by uroporphyrin-III C-methyltransferase / precorrin-2 dehydrogenase / sirohydrochlorin ferrochelatase: cysG (MTUNDRAET4_0339.1), cysG (MTUNDRAET4_3338).
2. Precorrin 2 => Precorrin 3A. S-Adenosyl-L-methionine + Precorrin 2 <=> S-Adenosyl-L-homocysteine + Precorrin 3A + H+ (R03948, EC 2.1.1.130). Catalysed by precorrin-2/cobalt-factor-2 C20-methyltransferase: cobI (MTUNDRAET4_2076).
3. Precorrin 3A => Precorrin 3B. Precorrin 3A + Oxygen + NADH + H+ <=> Precorrin 3B + NAD+ + H2O (R05217, EC 1.14.13.83). Catalysed by precorrin-3B synthase: MTUNDRAET4_2074.
4. Precorrin 3B => Precorrin 4. S-Adenosyl-L-methionine + Precorrin 3B <=> S-Adenosyl-L-homocysteine + Precorrin 4 (R05180, EC 2.1.1.131). Catalysed by precorrin-3B C17-methyltransferase / cobalt-factor III methyltransferase: cobJ (MTUNDRAET4_2077).
5. Precorrin 4 => Precorrin 5. S-Adenosyl-L-methionine + Precorrin 4 <=> S-Adenosyl-L-homocysteine + Precorrin 5 (R05181, EC 2.1.1.133). Catalysed by precorrin-4/cobalt-precorrin-4 C11-methyltransferase: cobM (MTUNDRAET4_2081).
6. Precorrin 5 => Precorrin 6X. Precorrin 6X + Acetate + S-Adenosyl-L-homocysteine <=> Precorrin 5 + S-Adenosyl-L-methionine + H2O (R05219, EC 2.1.1.152). Catalysed by precorrin-6A synthase: cobF (MTUNDRAET4_2509).
7. Precorrin 6X => Precorrin 6Y. Precorrin 6Y + NADP+ <=> Precorrin 6X + NADPH + H+ (R05150, EC 1.3.1.54). Catalysed by precorrin-6A/cobalt-precorrin-6A reductase: cobK (MTUNDRAET4_2078).
8. Precorrin 6Y => Precorrin 8X. 2 S-Adenosyl-L-methionine + Precorrin 6Y <=> 2 S-Adenosyl-L-homocysteine + Precorrin 8X + CO2 (R05149, EC 2.1.1.132). Catalysed by precorrin-6B C5,15-methyltransferase / cobalt-precorrin-6B C5,C15-methyltransferase: cobL (MTUNDRAET4_2079).
9. Precorrin 8X <=> Hydrogenobyrinate (R05177, EC 5.4.99.61). Catalysed by precorrin-8X/cobalt-precorrin-8 methylmutase: cobH (MTUNDRAET4_2075).
10. Hydrogenobyrinate => Hydrogenobyrinate a,c diamide. Hydrogenobyrinate + 2 L-Glutamine + 2 ATP + 2 H2O <=> Hydrogenobyrinate a,c diamide + 2 Orthophosphate + 2 L-Glutamate + 2 ADP (R05224, EC 6.3.5.9). Catalysed by cobyrinic acid a,c-diamide synthase: MTUNDRAET4_2084.
11. Hydrogenobyrinate a,c diamide => Cob(II)yrinate a,c diamide. Hydrogenobyrinate a,c diamide + Cobalt ion + ATP + H2O <=> Cob(II)yrinate a,c diamide + Orthophosphate + ADP + H+ (R05227, EC 6.6.1.2). Catalysed by cobaltochelatase CobN: MTUNDRAET4_2073; cobaltochelatase CobS: cobS (MTUNDRAET4_0455); cobaltochelatase CobT: cobT (MTUNDRAET4_0456).

Cobalamin biosynthesis, anaerobic, uroporphyrinogen III => sirohydrochlorin => cobyrinate a,c-diamide (module M00924, partly present):
1. Uroporphyrinogen III => Precorrin 2. Reaction R03194 (cysG), as in step 1 of module M00925.
2. Precorrin 2 => Sirohydrochlorin. Precorrin 2 + NAD+ <=> Sirohydrochlorin + NADH + H+ (R03947, EC 1.3.1.76). Catalysed by uroporphyrin-III C-methyltransferase / precorrin-2 dehydrogenase / sirohydrochlorin ferrochelatase: cysG.
3. Sirohydrochlorin => Cobalt-sirohydrochlorin. Reaction R05807. No gene is listed for this step.
4. Cobalt-sirohydrochlorin => Cobalt-factor III. Cobalt-sirohydrochlorin + S-Adenosyl-L-methionine <=> Cobalt-factor III + S-Adenosyl-L-homocysteine (R05808, EC 2.1.1.151). Catalysed by precorrin-2/cobalt-factor-2 C20-methyltransferase: cobI.
5. Cobalt-factor III => Cobalt-precorrin 4. S-Adenosyl-L-methionine + Cobalt-factor III + Reduced acceptor <=> S-Adenosyl-L-homocysteine + Cobalt-precorrin 4 + Acceptor (R11580, EC 2.1.1.272). Catalysed by precorrin-3B C17-methyltransferase / cobalt-factor III methyltransferase: cobJ.
6. Cobalt-precorrin 4 => Cobalt-precorrin 5A. Cobalt-precorrin 4 + S-Adenosyl-L-methionine <=> Cobalt-precorrin 5A + S-Adenosyl-L-homocysteine (R05810, EC 2.1.1.271). Catalysed by precorrin-4/cobalt-precorrin-4 C11-methyltransferase: cobM.
7. Cobalt-precorrin 5A => Cobalt-precorrin 5B. Cobalt-precorrin 5A + H2O <=> Cobalt-precorrin 5B + Acetaldehyde (R07772, EC 3.7.1.12). Catalysed by cobalt-precorrin 5A hydrolase: MTUNDRAET4_2080.
8. Cobalt-precorrin 5B => Cobalt-precorrin 6. Reaction R07773. No gene is listed for this step.
9. Cobalt-precorrin 6 => Cobalt-dihydro-precorrin 6. Cobalt-precorrin 6 + NADH + H+ <=> Cobalt-dihydro-precorrin 6 + NAD+ (R05812, EC 1.3.1.106). Catalysed by precorrin-6A/cobalt-precorrin-6A reductase: cobK.
10. Cobalt-dihydro-precorrin 6 => Cobalt-precorrin 7. Cobalt-dihydro-precorrin 6 + S-Adenosyl-L-methionine <=> Cobalt-precorrin 7 + S-Adenosyl-L-homocysteine + CO2 (R07774, EC 2.1.1.196). Catalysed by precorrin-6B C5,15-methyltransferase / cobalt-precorrin-6B C5,C15-methyltransferase: cobL.
11. Cobalt-precorrin 7 => Cobalt-precorrin 8. Cobalt-precorrin 7 + S-Adenosyl-L-methionine <=> Cobalt-precorrin 8 + S-Adenosyl-L-homocysteine (R07775, EC 2.1.1.289). Catalysed by precorrin-6B C5,15-methyltransferase / cobalt-precorrin-6B C5,C15-methyltransferase: cobL.
12. Cobalt-precorrin 8 <=> Cobyrinate (R05814, EC 5.4.99.60). Catalysed by precorrin-8X/cobalt-precorrin-8 methylmutase: cobH.
13. Cobyrinate => Cob(II)yrinate a,c diamide. Cobyrinate + 2 L-Glutamine + 2 ATP + 2 H2O <=> Cob(II)yrinate a,c diamide + 2 L-Glutamate + 2 ADP + 2 Orthophosphate (R05815, EC 6.3.5.11). Catalysed by cobyrinic acid a,c-diamide synthase: MTUNDRAET4_2084.

Heme biosynthesis, plants and bacteria, glutamate => heme (module M00121, partly present):
1. L-Glutamate => L-Glutamyl-tRNA(Glu). tRNA(Glu) + L-Glutamate + ATP <=> L-Glutamyl-tRNA(Glu) + Diphosphate + AMP (R05578, EC 6.1.1.17). Catalysed by glutamyl-tRNA synthetase: gltX (MTUNDRAET4_0181), gltX (MTUNDRAET4_3455).
2. L-Glutamyl-tRNA(Glu) => (S)-4-Amino-5-oxopentanoate. Reaction R04109. No gene is listed for this step.
3. (S)-4-Amino-5-oxopentanoate => 5-Aminolevulinate. Reaction R02272. No gene is listed for this step.
4. 5-Aminolevulinate => Porphobilinogen. 2 5-Aminolevulinate <=> Porphobilinogen + 2 H2O (R00036, EC 4.2.1.24). Catalysed by porphobilinogen synthase: hemB (MTUNDRAET4_0856).
5. Porphobilinogen => Hydroxymethylbilane. 4 Porphobilinogen + H2O <=> Hydroxymethylbilane + 4 Ammonia (R00084, EC 2.5.1.61). Catalysed by hydroxymethylbilane synthase: hemC (MTUNDRAET4_0006).
6. Hydroxymethylbilane => Uroporphyrinogen III. Hydroxymethylbilane <=> Uroporphyrinogen III + H2O (R03165, EC 4.2.1.75). Catalysed by uroporphyrinogen-III synthase: HEM4 (MTUNDRAET4_0007).
7. Uroporphyrinogen III => Coproporphyrinogen III. Uroporphyrinogen III <=> Coproporphyrinogen III + 4 CO2 (R03197, EC 4.1.1.37). Catalysed by uroporphyrinogen decarboxylase: hemE (MTUNDRAET4_3032).
8. Coproporphyrinogen III => Protoporphyrinogen IX. Coproporphyrinogen III + Oxygen <=> Protoporphyrinogen IX + 2 CO2 + 2 H2O (R03220, EC 1.3.3.3). Catalysed by coproporphyrinogen III oxidase: hemF (MTUNDRAET4_0341). Alternatively: Coproporphyrinogen III + 2 S-Adenosyl-L-methionine <=> Protoporphyrinogen IX + 2 CO2 + 2 L-Methionine + 2 5'-Deoxyadenosine (R06895, EC 1.3.98.3). Catalysed by oxygen-independent coproporphyrinogen III oxidase: hemN (MTUNDRAET4_0185.1).
9. Protoporphyrinogen IX => Protoporphyrin. Reaction R03222 or R09489 or R12605. No gene is listed for this step.
10. Protoporphyrin => Heme. Protoporphyrin + Fe2+ <=> Heme + 2 H+ (R00310, EC 4.98.1.1). Catalysed by protoporphyrin/coproporphyrin ferrochelatase: hemH (MTUNDRAET4_2254).

Cobalamin biosynthesis, cobyrinate a,c-diamide => cobalamin (module M00122, partly present):
1. Cob(II)yrinate a,c diamide => Adenosyl cobyrinate a,c diamide. 2 ATP + 2 Cob(II)yrinate a,c diamide + [Reduced NADPH---hemoprotein reductase] <=> 2 Triphosphate + 2 Adenosyl cobyrinate a,c diamide + [Oxidized NADPH---hemoprotein reductase] (R12184, EC 2.5.1.17). Catalysed by cob(I)alamin adenosyltransferase: MTUNDRAET4_0351; cob(I)alamin adenosyltransferase: cobO (MTUNDRAET4_2069).
2. Adenosyl cobyrinate a,c diamide => Adenosyl cobyrinate hexaamide. Adenosyl cobyrinate a,c diamide + 4 L-Glutamine + 4 ATP + 4 H2O <=> Adenosyl cobyrinate hexaamide + 4 L-Glutamate + 4 Orthophosphate + 4 ADP (R05225, EC 6.3.5.10). Catalysed by adenosylcobyric acid synthase: cobQ (MTUNDRAET4_2068).
3. Adenosyl cobyrinate hexaamide => Adenosyl cobinamide. ATP + Adenosyl cobyrinate hexaamide + (R)-1-Aminopropan-2-ol <=> ADP + Orthophosphate + Adenosyl cobinamide (R07302, EC 6.3.1.10). Catalysed by adenosylcobinamide-phosphate synthase: cobD (MTUNDRAET4_2067).
4. Adenosyl cobinamide => Adenosyl cobinamide phosphate. Adenosyl cobinamide + ATP <=> Adenosyl cobinamide phosphate + ADP (R05221, EC 2.7.1.156). Catalysed by adenosylcobinamide kinase / adenosylcobinamide-phosphate guanylyltransferase: cobP (MTUNDRAET4_2397). Alternatively: Adenosyl cobinamide + GTP <=> Adenosyl cobinamide phosphate + GDP (R06558, EC 2.7.1.156). Catalysed by adenosylcobinamide kinase / adenosylcobinamide-phosphate guanylyltransferase: cobP.
- Alternative to steps 3-4: Adenosyl cobyrinate hexaamide => Adenosyl cobinamide phosphate. Adenosyl cobyrinate hexaamide + D-1-Aminopropan-2-ol O-phosphate + ATP <=> Adenosyl cobinamide phosphate + ADP + Orthophosphate (R06529, EC 6.3.1.10). Catalysed by adenosylcobinamide-phosphate synthase: cobD.
5. Adenosyl cobinamide phosphate => Adenosine-GDP-cobinamide. Adenosyl cobinamide phosphate + GTP <=> Adenosine-GDP-cobinamide + Diphosphate (R05222, EC 2.7.7.62). Catalysed by adenosylcobinamide kinase / adenosylcobinamide-phosphate guanylyltransferase: cobP.
6. New starting compound: Dimethylbenzimidazole => N1-(5-Phospho-alpha-D-ribosyl)-5,6-dimethylbenzimidazole. Nicotinate D-ribonucleotide + Dimethylbenzimidazole <=> Nicotinate + N1-(5-Phospho-alpha-D-ribosyl)-5,6-dimethylbenzimidazole + H+ (R04148, EC 2.4.2.21). Catalysed by nicotinate-nucleotide--dimethylbenzimidazole phosphoribosyltransferase: MTUNDRAET4_4009, MTUNDRAET4_4010.
7. N1-(5-Phospho-alpha-D-ribosyl)-5,6-dimethylbenzimidazole => alpha-Ribazole. Reaction R04594. No gene is listed for this step.
8. Adenosine-GDP-cobinamide + alpha-Ribazole => Cobamide coenzyme. Reaction R05223. No gene is listed for this step.

Further reactions:
- Coproporphyrin III => Fe-coproporphyrin III. Fe-coproporphyrin III + 2 H+ <=> Coproporphyrin III + Fe2+ (R11329, EC 4.99.1.9). Catalysed by protoporphyrin/coproporphyrin ferrochelatase: hemH.
- Glycine => 5-Aminolevulinate. Succinyl-CoA + Glycine <=> 5-Aminolevulinate + CoA + CO2 (R00830, EC 2.3.1.37). Catalysed by 5-aminolevulinate synthase: hemA (MTUNDRAET4_0643).
- Sirohydrochlorin => Siroheme. Siroheme + 2 H+ <=> Fe2+ + Sirohydrochlorin (R02864, EC 4.99.1.4). Catalysed by uroporphyrin-III C-methyltransferase / precorrin-2 dehydrogenase / sirohydrochlorin ferrochelatase: cysG.
- Cob(I)yrinate a,c diamide => Adenosyl cobyrinate a,c diamide. Cob(I)yrinate a,c diamide + ATP <=> Adenosyl cobyrinate a,c diamide + Triphosphate (R05220, EC 2.5.1.17). Catalysed by cob(I)alamin adenosyltransferase: MTUNDRAET4_0351; cob(I)alamin adenosyltransferase: cobO.
- Uroporphyrinogen I => Coproporphyrinogen I. Uroporphyrinogen I <=> Coproporphyrinogen I + 4 CO2 (R04972, EC 4.1.1.37). Catalysed by uroporphyrinogen decarboxylase: hemE.
- Fe2+ => Fe3+. Oxygen + 4 Fe2+ + 4 H+ <=> 4 Fe3+ + 2 H2O (R00078, EC 1.16.3.1). Catalysed by bacterioferritin: bfr (MTUNDRAET4_3050).
- Heme => Heme O. Heme + H2O + trans,trans-Farnesyl diphosphate <=> Heme O + Diphosphate (R07411, EC 2.5.1.141). Catalysed by heme o synthase: ctaB (MTUNDRAET4_0556).
- Heme O => Heme A. Heme O + H2O + 2 Acceptor <=> Heme A + 2 Reduced acceptor (R07412, EC 1.17.99.9). Catalysed by heme a synthase: ctaA (MTUNDRAET4_3148).
- Cob(I)alamin => Cobamide coenzyme. ATP + Cob(I)alamin <=> Triphosphate + Cobamide coenzyme (R01492, EC 2.5.1.17). Catalysed by cob(I)alamin adenosyltransferase: MTUNDRAET4_0351; cob(I)alamin adenosyltransferase: cobO.
- Cobinamide => Adenosyl cobinamide. ATP + Cobinamide <=> Triphosphate + Adenosyl cobinamide (R07268, EC 2.5.1.17). Catalysed by cob(I)alamin adenosyltransferase: MTUNDRAET4_0351; cob(I)alamin adenosyltransferase: cobO.
